One subsystem of AGORA2 Paraclostridium bifermentans MGYG HGUT 00024, a genome-scale metabolic model of Paraclostridium bifermentans MGYG HGUT 00024, version 2.01: 18 reactions and 24 genes.
Reactions are grouped by the subsystem they have in other AGORA2 strains.

reaction | equation | compartment | EC | gene rule | PMID
aldehyde dehydrogenase (aminoacetaldehyde, nad[c]) | Aminoacetaldehyde + H2O + NAD+ <-> Glycine + 2 H+ + NADH | cytoplasm | 1.2.1.3 | Paraclostridium_bifermentans_MGYG_HGUT_00024__.RAST.CDS.1809 | -
acetaldehyde dehydrogenase (acetylating) | Acetaldehyde + CoA + NAD+ <-> Acetyl-CoA + H+ + NADH | cytoplasm | 1.2.1.10 | Paraclostridium_bifermentans_MGYG_HGUT_00024__.RAST.CDS.1117 or Paraclostridium_bifermentans_MGYG_HGUT_00024__.RAST.CDS.2204 or Paraclostridium_bifermentans_MGYG_HGUT_00024__.RAST.CDS.3039 or Paraclostridium_bifermentans_MGYG_HGUT_00024__.RAST.CDS.1665 | -
Acetyl-CoA:carbon-dioxide ligase (ADP-forming) | Acetyl-CoA + Carboxybiotin-carboxyl-carrier protein -> Holocarboxylase (biotin covalent bound to Lys residue of apoC) + Malonyl-CoA | cytoplasm | 6.4.1.2 | (Paraclostridium_bifermentans_MGYG_HGUT_00024__.RAST.CDS.1537 or Paraclostridium_bifermentans_MGYG_HGUT_00024__.RAST.CDS.1112) and (Paraclostridium_bifermentans_MGYG_HGUT_00024__.RAST.CDS.1537 or Paraclostridium_bifermentans_MGYG_HGUT_00024__.RAST.CDS.1113) | -
Pyruvate-flavodoxin oxidoreductase (EC 1.2.7.-) | Acetyl-CoA + CO2 + Reduced ferredoxin <-> CoA + Oxidized ferredoxin + H+ + Pyruvate | cytoplasm | 1.2.7.1 | Paraclostridium_bifermentans_MGYG_HGUT_00024__.RAST.CDS.50 or Paraclostridium_bifermentans_MGYG_HGUT_00024__.RAST.CDS.2136 | -
D-Lactate Dehydrogenase | D-lactate + NAD+ <-> H+ + NADH + Pyruvate | cytoplasm | 1.1.1.28 | Paraclostridium_bifermentans_MGYG_HGUT_00024__.RAST.CDS.2620 | -
pyruvate formate lyase | CoA + Pyruvate -> Acetyl-CoA + Formate | cytoplasm | 2.3.1.54 | Paraclostridium_bifermentans_MGYG_HGUT_00024__.RAST.CDS.669 or Paraclostridium_bifermentans_MGYG_HGUT_00024__.RAST.CDS.2293 or Paraclostridium_bifermentans_MGYG_HGUT_00024__.RAST.CDS.668 or Paraclostridium_bifermentans_MGYG_HGUT_00024__.RAST.CDS.2292 | -
phosphotransacetylase | Acetyl-CoA + phosphate <-> Acetyl phosphate + CoA | cytoplasm | 2.3.1.8 | - | -
acetate kinase | Acetate + ATP <-> Acetyl phosphate + ADP | cytoplasm | 2.7.2.1 | Paraclostridium_bifermentans_MGYG_HGUT_00024__.RAST.CDS.135 | -
alcohol dehydrogenase (glycerol) | D-Glyceraldehyde + H+ + NADH <-> Glycerol + NAD+ | cytoplasm | 1.1.1.1 | Paraclostridium_bifermentans_MGYG_HGUT_00024__.RAST.CDS.3039 or Paraclostridium_bifermentans_MGYG_HGUT_00024__.RAST.CDS.947 or Paraclostridium_bifermentans_MGYG_HGUT_00024__.RAST.CDS.2204 or Paraclostridium_bifermentans_MGYG_HGUT_00024__.RAST.CDS.1117 | -
alcohol dehydrogenase (butanol) | butanol + NAD+ <-> Butanal + H+ + NADH | cytoplasm | 1.1.1.- | (Paraclostridium_bifermentans_MGYG_HGUT_00024__.RAST.CDS.3346 or Paraclostridium_bifermentans_MGYG_HGUT_00024__.RAST.CDS.1258) and unknown gene | -
D-Lactate dehydrogenase irreversible | 2 Ferricytochrome c + D-lactate -> 2 Ferrocytochrome C + 2 H+ + Pyruvate | cytoplasm | 1.1.2.4, 1.1.2.5 | Paraclostridium_bifermentans_MGYG_HGUT_00024__.RAST.CDS.2620 | -
D-lactate dehydrogenase | D-lactate + Ubiquinone-8 -> Pyruvate + Ubiquinol-8 | cytoplasm | 1.1.2.4 | Paraclostridium_bifermentans_MGYG_HGUT_00024__.RAST.CDS.2620 | -
L-Lactate dehydrogenase, irreversible | 2 Ferricytochrome c + L-lactate -> 2 Ferrocytochrome C + 2 H+ + Pyruvate | cytoplasm | - | Paraclostridium_bifermentans_MGYG_HGUT_00024__.RAST.CDS.1174 | -
L-Lactate dehydrogenase (ubiquinone) | L-lactate + Ubiquinone-8 -> Pyruvate + Ubiquinol-8 | cytoplasm | 1.1.2.3 | Paraclostridium_bifermentans_MGYG_HGUT_00024__.RAST.CDS.1174 | -
L-Lactate dehydrogenase (menaquinone) | L-lactate + Menaquinone 8 -> Menaquinol 8 + Pyruvate | cytoplasm | 1.1.2.3 | Paraclostridium_bifermentans_MGYG_HGUT_00024__.RAST.CDS.1174 | -
Malic Enzyme (NADP) | L-malate + NADP+ -> CO2 + NADPH + Pyruvate | cytoplasm | 1.1.1.40 | Paraclostridium_bifermentans_MGYG_HGUT_00024__.RAST.CDS.2914 or Paraclostridium_bifermentans_MGYG_HGUT_00024__.RAST.CDS.3339 | -
Methylglyoxal Synthase | Dihydroxyacetone phosphate -> methylglyoxal + phosphate | cytoplasm | 4.2.3.3 | Paraclostridium_bifermentans_MGYG_HGUT_00024__.RAST.CDS.2109 | -
Lactoylglutathione Lyase | Reduced glutathione + methylglyoxal -> (R)-S-lactoylglutathionate(1-) | cytoplasm | 4.4.1.5 | Paraclostridium_bifermentans_MGYG_HGUT_00024__.RAST.CDS.540 | -

Subsystem: Pyruvate metabolism